# Pentose phosphate pathway - Cronobacter universalis
KEGG pathway cui00030
Organism: Cronobacter universalis (Prokaryotes > Bacteria > Enterobacteria > Cronobacter)
The steps and any description are KEGG's general ones. This genome's genes are matched to them by orthology.
Class: Metabolism > Carbohydrate metabolism

The pentose phosphate pathway is a process of glucose turnover that produces NADPH as reducing equivalents and pentoses as essential parts of nucleotides. There are two different phases in the pathway. One is irreversible oxidative phase in which glucose-6P is converted to ribulose-5P by oxidative decarboxylation, and NADPH is generated. The other is reversible non-oxidative phase in which phosphorylated sugars are interconverted to generate xylulose-5P, ribulose-5P, and ribose-5P. Phosphoribosyl pyrophosphate (PRPP) formed from ribose-5P is an activated compound used in the biosynthesis of histidine and purine/pyrimidine nucleotides. This pathway map also shows the Entner-Doudoroff pathway where 6-P-gluconate is dehydrated and then cleaved into pyruvate and glyceraldehyde-3P.

## Pentose phosphate pathway (Pentose phosphate cycle) (module M00004, complete in this genome)
1) beta-D-Glucose 6-phosphate => D-Glucono-1,5-lactone 6-phosphate. beta-D-Glucose 6-phosphate + NADP+ <=> D-Glucono-1,5-lactone 6-phosphate + NADPH + H+ (R02736, EC 1.1.1.363, 1.1.1.49). Catalysed by glucose-6-phosphate 1-dehydrogenase: AFK65_11940. Alternatively: beta-D-Glucose 6-phosphate + NAD+ <=> D-Glucono-1,5-lactone 6-phosphate + NADH + H+ (R10907, EC 1.1.1.363). Catalysed by glucose-6-phosphate 1-dehydrogenase: AFK65_11940.
2) D-Glucono-1,5-lactone 6-phosphate => 6-Phospho-D-gluconate. D-Glucono-1,5-lactone 6-phosphate + H2O <=> 6-Phospho-D-gluconate (R02035, EC 3.1.1.31). Catalysed by 6-phosphogluconolactonase: AFK65_06290.
3) 6-Phospho-D-gluconate => D-Ribulose 5-phosphate. 6-Phospho-D-gluconate + NADP+ <=> D-Ribulose 5-phosphate + CO2 + NADPH + H+ (R01528, EC 1.1.1.44). Catalysed by 6-phosphogluconate dehydrogenase: AFK65_12820. Alternatively: 6-Phospho-D-gluconate + NAD+ <=> D-Ribulose 5-phosphate + CO2 + NADH + H+ (R10221, EC 1.1.1.343). Catalysed by 6-phosphogluconate dehydrogenase: AFK65_12820.
4) D-Ribulose 5-phosphate <=> D-Xylulose 5-phosphate (R01529, EC 5.1.3.1). Catalysed by ribulose-phosphate 3-epimerase: AFK65_18240.
5) From the product of step 3: D-Ribulose 5-phosphate <=> D-Ribose 5-phosphate. D-Ribose 5-phosphate <=> D-Ribulose 5-phosphate (R01056, EC 5.3.1.6). Catalysed by ribose 5-phosphate isomerase A: AFK65_16020.
6) D-Ribose 5-phosphate + D-Xylulose 5-phosphate <=> Sedoheptulose 7-phosphate + D-Glyceraldehyde 3-phosphate. Sedoheptulose 7-phosphate + D-Glyceraldehyde 3-phosphate <=> D-Ribose 5-phosphate + D-Xylulose 5-phosphate (R01641, EC 2.2.1.1). Catalysed by transketolase: AFK65_16065, AFK65_05455, AFK65_05460, AFK65_14400.
7) Sedoheptulose 7-phosphate + D-Glyceraldehyde 3-phosphate <=> D-Erythrose 4-phosphate + D-Fructose 6-phosphate (R08575, EC 2.2.1.2). Catalysed by transaldolase: AFK65_03250, AFK65_14395.
8) D-Erythrose 4-phosphate + D-Xylulose 5-phosphate <=> D-Fructose 6-phosphate + D-Glyceraldehyde 3-phosphate. D-Fructose 6-phosphate + D-Glyceraldehyde 3-phosphate <=> D-Erythrose 4-phosphate + D-Xylulose 5-phosphate (R01067, EC 2.2.1.1). Catalysed by transketolase: AFK65_16065, AFK65_05455, AFK65_05460, AFK65_14400.
9) D-Fructose 6-phosphate <=> alpha-D-Glucose 6-phosphate. alpha-D-Glucose 6-phosphate <=> D-Fructose 6-phosphate (R13199, EC 5.3.1.9). Catalysed by glucose-6-phosphate isomerase: pgi (AFK65_17705).
10) alpha-D-Glucose 6-phosphate <=> beta-D-Glucose 6-phosphate (R02739, EC 5.3.1.9). Catalysed by glucose-6-phosphate isomerase: pgi.

## Entner-Doudoroff pathway, glucose-6P => glyceraldehyde-3P + pyruvate (module M00008, complete in this genome)
1) beta-D-Glucose 6-phosphate => D-Glucono-1,5-lactone 6-phosphate. Reaction R02736 (AFK65_11940), as in step 1 of module M00004.
2) D-Glucono-1,5-lactone 6-phosphate => 6-Phospho-D-gluconate. Reaction R02035 (AFK65_06290), as in step 2 of module M00004.
3) 6-Phospho-D-gluconate => 2-Dehydro-3-deoxy-6-phospho-D-gluconate. 6-Phospho-D-gluconate <=> 2-Dehydro-3-deoxy-6-phospho-D-gluconate + H2O (R02036, EC 4.2.1.12). Catalysed by phosphogluconate dehydratase: AFK65_11935.
4) 2-Dehydro-3-deoxy-6-phospho-D-gluconate <=> D-Glyceraldehyde 3-phosphate + Pyruvate (R05605, EC 4.1.2.14). Catalysed by 2-dehydro-3-deoxyphosphogluconate aldolase / (4S)-4-hydroxy-2-oxoglutarate aldolase: AFK65_11930.

## Formaldehyde assimilation, ribulose monophosphate pathway (module M00345, partly present)
1) D-Ribulose 5-phosphate + Formaldehyde <=> D-arabino-Hex-3-ulose 6-phosphate. Reaction R05338. No gene is listed for this step.
2) D-arabino-Hex-3-ulose 6-phosphate <=> D-Fructose 6-phosphate. Reaction R05339. No gene is listed for this step.
3) D-Fructose 6-phosphate => D-Fructose 1,6-bisphosphate. ATP + D-Fructose 6-phosphate <=> ADP + D-Fructose 1,6-bisphosphate (R00756, EC 2.7.1.11). Catalysed by 6-phosphofructokinase 1: AFK65_19235; 6-phosphofructokinase 2: AFK65_08360.
4) D-Fructose 1,6-bisphosphate <=> D-Glyceraldehyde 3-phosphate. D-Fructose 1,6-bisphosphate <=> Glycerone phosphate + D-Glyceraldehyde 3-phosphate (R01068, EC 4.1.2.13). Catalysed by fructose-bisphosphate aldolase, class II: AFK65_16045; fructose-bisphosphate aldolase, class I: AFK65_13055.

## Further reactions
- D-Ribose 5-phosphate <=> 5-Phospho-alpha-D-ribose 1-diphosphate. ATP + D-Ribose 5-phosphate <=> AMP + 5-Phospho-alpha-D-ribose 1-diphosphate (R01049, EC 2.7.6.1). Catalysed by ribose-phosphate pyrophosphokinase: AFK65_18120, AFK65_11460.
- 2-Dehydro-3-deoxy-D-gluconate => 2-Dehydro-3-deoxy-6-phospho-D-gluconate. ATP + 2-Dehydro-3-deoxy-D-gluconate <=> ADP + 2-Dehydro-3-deoxy-6-phospho-D-gluconate (R01541, EC 2.7.1.45). Catalysed by 2-dehydro-3-deoxygluconokinase: AFK65_18970, AFK65_18810.
- D-Fructose 1,6-bisphosphate => D-Fructose 6-phosphate. D-Fructose 1,6-bisphosphate + H2O <=> D-Fructose 6-phosphate + Orthophosphate (R00762, EC 3.1.3.11). Catalysed by fructose-1,6-bisphosphatase II: AFK65_00425; fructose-1,6-bisphosphatase I: AFK65_16930.
- alpha-D-Glucose 6-phosphate <=> beta-D-Fructose 6-phosphate (R02740, EC 5.3.1.9). Catalysed by glucose-6-phosphate isomerase: pgi.
- D-Gluconic acid => 6-Phospho-D-gluconate. ATP + D-Gluconic acid <=> ADP + 6-Phospho-D-gluconate (R01737, EC 2.7.1.12). Catalysed by gluconokinase: gntK (AFK65_18485).
- D-Gluconic acid <=> 2-Keto-D-gluconic acid. D-Gluconic acid + NADP+ <=> 2-Keto-D-gluconic acid + NADPH + H+ (R01739, EC 1.1.1.215). Catalysed by glyoxylate/hydroxypyruvate/2-ketogluconate reductase: AFK65_18980.
- D-Ribose <=> D-Ribose 5-phosphate. ATP + D-Ribose <=> ADP + D-Ribose 5-phosphate (R01051, EC 2.7.1.15). Catalysed by ribokinase: AFK65_19740.
- alpha-D-Ribose 1-phosphate <=> D-Ribose 5-phosphate (R01057, EC 5.4.2.2, 5.4.2.7). Catalysed by phosphoglucomutase: AFK65_05990; phosphopentomutase: AFK65_03075.
- 2-Deoxy-D-ribose 1-phosphate <=> 2-Deoxy-D-ribose 5-phosphate (R02749, EC 5.4.2.7). Catalysed by phosphopentomutase: AFK65_03075.
- 2-Deoxy-D-ribose 5-phosphate <=> D-Glyceraldehyde 3-phosphate. 2-Deoxy-D-ribose 5-phosphate <=> D-Glyceraldehyde 3-phosphate + Acetaldehyde (R01066, EC 4.1.2.4). Catalysed by deoxyribose-phosphate aldolase: AFK65_03065.
- Deoxyribose <=> 2-Deoxy-D-ribose 5-phosphate. 2-Deoxy-D-ribose 5-phosphate + ADP <=> Deoxyribose + ATP (R02750, EC 2.7.1.15). Catalysed by ribokinase: AFK65_19740.
- D-Glucose => D-Glucono-1,5-lactone. D-Glucose + Ubiquinone <=> D-Glucono-1,5-lactone + Ubiquinol (R06620, EC 1.1.5.2). Catalysed by quinoprotein glucose dehydrogenase: AFK65_03770.

## Compounds on the reference map, across all species
Pyruvate; D-Glucose; D-Fructose 6-phosphate; D-Ribose 5-phosphate; D-Glyceraldehyde 3-phosphate; 5-Phospho-alpha-D-ribose 1-diphosphate; D-Ribose; 3-Phospho-D-glycerate; D-Glucono-1,5-lactone; D-Ribulose 5-phosphate; 2-Dehydro-3-deoxy-D-gluconate; beta-D-Glucose; D-Xylulose 5-phosphate; D-Gluconic acid; D-Glycerate; D-Erythrose 4-phosphate; 6-Phospho-D-gluconate; D-Fructose 1,6-bisphosphate; D-Glyceraldehyde; alpha-D-Ribose 1-phosphate; 2-Phospho-D-glycerate; alpha-D-Glucose 6-phosphate; 2-Deoxy-D-ribose 1-phosphate; 2-Deoxy-D-ribose 5-phosphate; D-Ribose 1,5-bisphosphate; beta-D-Glucose 6-phosphate; D-Ribulose 1,5-bisphosphate; 6-Phospho-2-dehydro-D-gluconate; D-Glucono-1,5-lactone 6-phosphate; Deoxyribose; Sedoheptulose; 2-Amino-2-deoxy-D-gluconate; 2-Dehydro-3-deoxy-6-phospho-D-gluconate; Sedoheptulose 7-phosphate; D-arabino-Hex-3-ulose 6-phosphate; 2-Keto-D-gluconic acid; D-Glucosaminate-6-phosphate

## Modules complete in this genome
- Glucuronate degradation, glucuronate => pyruvate + glyceraldehyde-3P (M00061)
- Pentose phosphate pathway (Pentose phosphate cycle) (M00004)
- PRPP biosynthesis, ribose-5P => PRPP (M00005)
- Pentose phosphate pathway, oxidative phase, glucose-6P => ribulose-5P (M00006)
- Pentose phosphate pathway, non-oxidative phase, fructose-6P => ribose-5P (M00007)
- Entner-Doudoroff pathway, glucose-6P => glyceraldehyde-3P + pyruvate (M00008)
- Galacturonate degradation, bacteria, galacturonate => pyruvate + glyceraldehyde-3P (M00631)

## Related pathways
- Glycolysis / Gluconeogenesis; Pentose and glucuronate interconversions; Galactose metabolism; Purine metabolism; Pyrimidine metabolism; Histidine metabolism; Glyoxylate and dicarboxylate metabolism; Vitamin B6 metabolism
